Folate biosynthesis in Lentilactobacillus parakefiri
Subsystem of Lactobacillus parakefiri strain KR (Tjmoutinho/Lactobacillus), a genome-scale metabolic model of Lentilactobacillus parakefiri. It holds 9 reactions and 6 genes.
The model file names no subsystems; reactions are grouped by the subsystem or pathway that their identifiers have in BiGG, VMH, KEGG or MetaCyc, so a group may be only a fragment of its pathway.

- ABEE + 2-Amino-4-hydroxy-6-hydroxymethyl-7-8-dihydropteridinediphosphate -> PPi + H+ + Dihydropteroate in the cytosol. 2-amino-4-hydroxy-6-hydroxymethyl-7,8-dihydropteridine-diphosphate:4-aminobenzoate 2-amino-4-hydroxydihydropteridine-6-methenyltransferase (EC 2.5.1.15), encoded by 152332_._5_._peg_._1660 or 152332_._5_._peg_._967.
- ABEE + 6-hydroxymethyl dihydropterin <-> H2O + Dihydropteroate in the cytosol. 2-amino-4-hydroxy-6-hydroxymethyl-7,8-dihydropteridine:4-aminobenzoate 2-amino-4-hydroxydihydropteridine-6-methenyltransferase (EC 2.5.1.15), encoded by 152332_._5_._peg_._1660 or 152332_._5_._peg_._967.
- ATP + L-Glutamate + Dihydropteroate -> ADP + Phosphate + H+ + Dihydrofolate in the cytosol. 7,8-dihydropteroate:L-glutamate ligase (ADP-forming) (EC 6.3.2.12, 6.3.2.17), encoded by (152332_._5_._peg_._1659 or 152332_._5_._peg_._1907) and (152332_._5_._peg_._1659 or 152332_._5_._peg_._1907).
- L-Glutamine + Chorismate <-> L-Glutamate + ADC in the cytosol. chorismate:L-glutamine aminotransferase (EC 2.6.1.85), encoded by 152332_._5_._peg_._2436.
- ATP + L-Glutamate + Tetrahydrofolate -> ADP + Phosphate + H+ + THF-L-glutamate in the cytosol. Tetrahydrofolate:L-glutamate gamma-ligase (ADP-forming) (EC 6.3.2.17), encoded by (152332_._5_._peg_._1659 or 152332_._5_._peg_._1907) and (152332_._5_._peg_._1659 or 152332_._5_._peg_._1907).
- H2O + GTP -> Formamidopyrimidine nucleoside triphosphate in the cytosol. GTP 8,9-hydrolase (EC 3.5.4.16), encoded by 152332_._5_._peg_._1658.
- H2O + Formamidopyrimidine nucleoside triphosphate <-> Formate + H+ + 2,5-Diaminopyrimidine nucleoside triphosphate in the cytosol. formamidopyrimidine nucleoside triphosphate amidohydrolase (EC 3.5.4.16), encoded by 152332_._5_._peg_._1658.
- 2,5-Diaminopyrimidine nucleoside triphosphate <-> 2,5-Diamino-6-(5'-triphosphoryl-3',4'-trihydroxy-2'-oxopentyl)- amino-4-oxopyrimidine in the cytosol. 2,5-Diaminopyrimidine nucleoside triphosphate mutase (EC 3.5.4.16), encoded by 152332_._5_._peg_._1658.
- 2,5-Diamino-6-(5'-triphosphoryl-3',4'-trihydroxy-2'-oxopentyl)- amino-4-oxopyrimidine -> H2O + 7,8-Dihydroneopterin 3'-triphosphate in the cytosol. 2-Amino-4-hydroxy-6-(erythro-1,2,3-trihydroxypropyl) dihydropteridine triphosphate hydrolase (EC 3.5.4.16), encoded by 152332_._5_._peg_._1658.

Genes: 152332_._5_._peg_._1660, 152332_._5_._peg_._967, 152332_._5_._peg_._1658, 152332_._5_._peg_._2436, 152332_._5_._peg_._1659, 152332_._5_._peg_._1907